Pathway: Glucagon signaling pathway - Ailuropoda melanoleuca (giant panda)
KEGG pathway aml04922
Organism: Ailuropoda melanoleuca (giant panda) (Eukaryotes > Animals > Mammals > Carnivora)
Genes are placed on KEGG's reference pathway by orthology. The organism may not use every step.
Class: Organismal Systems > Endocrine system

Interactions and regulation (reference wiring, genes placed by orthology):
* AKT1/AKT2/AKT3 activates PDE3A/PDE3B.
* PDE3A/PDE3B inhibits 3',5'-Cyclic AMP.
* 3',5'-Cyclic AMP activates PRKX/PRKACA/PRKACB.
* PRKX/PRKACA/PRKACB activates CREB1 group (CREB1, ATF2, ATF4, CREB3L3, CREB3L1, CREB3, CREB3L2, CREB3L4, CREB5), ITPR1/ITPR2/ITPR3, PFKFB1 and the complex of PHKA2 group (PHKA2, PHKA1, PHKB, PHKG1, PHKG2) + CALM2 group (CALM2, CALM3, CALML6, CALML4, CALM1, 100484519 [CALM], 100484770 [CALM], 117799706 [CALM]) by phosphorylation.
* PRKX/PRKACA/PRKACB inhibits SIK2, GYS2/GYS1 and PKM by phosphorylation.
* PRKX/PRKACA/PRKACB indirectly activates PPP4R3B group (PPP4R3B, PPP4R3A, PPP4C, 100480875 [SMEK]) and PRKAA1 group (PRKAA1, PRKAA2, PRKAB1, PRKAB2, PRKAG3, PRKAG1, PRKAG2).
* CREB1 group changes state to CREB1 group.
* PPP4R3B group inhibits CRTC2/100482659 [CRTC2] by dephosphorylation.
* CRTC2/100482659 [CRTC2] changes state to CRTC2/100482659 [CRTC2].
* SIK2 inhibits CRTC2/100482659 [CRTC2] by phosphorylation.
* PRKAA1 group inhibits ACACB/ACACA by phosphorylation.
* The complex of PHKA2 group + CALM2 group activates PYGB/PYGM/PYGL by phosphorylation.
* The complex of CREB1 group + CRTC2/100482659 [CRTC2] + EP300/CREBBP induces expression of PPARGC1A, SIK1, G6PC2/G6PC1/G6PC3, PCK2/PCK1 and CPT1C/CPT1B/CPT1A.
* PPARGC1A changes state to PPARGC1A.
* SIK1 inhibits CRTC2/100482659 [CRTC2] by phosphorylation.
* GCG activates GCGR.
* GCGR activates 100469231 [GNAS]/100473680 [GNAS] and GNAQ.
* GNAQ activates PLCB3 group (PLCB3, PLCB2, PLCB4, PLCB1).
* PLCB3 group activates D-myo-Inositol 1,4,5-trisphosphate.
* D-myo-Inositol 1,4,5-trisphosphate activates ITPR1/ITPR2/ITPR3.
* 100469231 [GNAS]/100473680 [GNAS] activates ADCY2.
* ADCY2 activates 3',5'-Cyclic AMP.
* Calcium cation activates CAMK2D group (CAMK2D, CAMK2G, CAMK2A, CAMK2B) and PPP3CA group (PPP3CA, PPP3CB, PPP3CC, PPP3R1, PPP3R2, CHP2, CHP1).
* PPP3CA group activates CRTC2/100482659 [CRTC2] by dephosphorylation.
* CAMK2D group indirectly activates FOXO1 by phosphorylation.
* FOXO1 changes state to FOXO1.
* The complex of PPARGC1A + PPARA induces expression of G6PC2/G6PC1/G6PC3, PCK2/PCK1 and CPT1C/CPT1B/CPT1A.
* The complex of PPARGC1A + FOXO1 induces expression of G6PC2/G6PC1/G6PC3, PCK2/PCK1 and CPT1C/CPT1B/CPT1A.
* Malonyl-CoA inhibits CPT1C/CPT1B/CPT1A.
* PRMT1/117800441 [PRMT1] activates FOXO1.
* beta-D-Fructose 2,6-bisphosphate activates PFKP/PFKM/PFKL.
* beta-D-Fructose 2,6-bisphosphate inhibits FBP2/FBP1.

Genes:
* 100465999: L-lactate dehydrogenase B chain [K00016; EC 1.1.1.27]
* 100466144: LOW QUALITY PROTEIN: L-lactate dehydrogenase B chain-like [K00016; EC 1.1.1.27]
* 100467981: LOW QUALITY PROTEIN: L-lactate dehydrogenase A chain-like [K00016; EC 1.1.1.27]
* LDHB (100469967): l-lactate dehydrogenase B chain-like [K00016; EC 1.1.1.27]
* 100472134: l-lactate dehydrogenase A chain-like [K00016; EC 1.1.1.27]
* 100472384: l-lactate dehydrogenase C chain-like [K00016; EC 1.1.1.27]
* 100474915: LOW QUALITY PROTEIN: L-lactate dehydrogenase A-like 6A [K00016; EC 1.1.1.27]
* 100483734: l-lactate dehydrogenase A-like 6B-like [K00016; EC 1.1.1.27]
* 117800446: L-lactate dehydrogenase A chain isoform X1 [K00016; EC 1.1.1.27]
* PDHA2 (100467550): pyruvate dehydrogenase E1 component subunit alpha [K00161; EC 1.2.4.1]
* PDHA1 (100471829): pyruvate dehydrogenase (lipoamide) alpha 1 [K00161; EC 1.2.4.1]
* PDHB (100482813): pyruvate dehydrogenase (lipoamide) beta [K00162; EC 1.2.4.1]
* PYGB (100466701): glycogen phosphorylase [K00688; EC 2.4.1.1]
* PYGM (100472664): phosphorylase, glycogen, muscle [K00688; EC 2.4.1.1]
* PYGL (100475413): glycogen phosphorylase [K00688; EC 2.4.1.1]
* GYS2 (100470220): glycogen synthase 2 (liver) [K00693; EC 2.4.1.11]
* GYS1 (100476206): glycogen [starch] synthase [K00693; EC 2.4.1.11]
* PFKP (100467584): 6-phosphofructokinase type C-like [K00850; EC 2.7.1.11]
* PFKM (100471440): 6-phosphofructokinase [K00850; EC 2.7.1.11]
* PFKL (100479861): 6-phosphofructokinase [K00850; EC 2.7.1.11]
* PHKG1 (100477667): phosphorylase kinase, gamma 1 (muscle) [K00871; EC 2.7.11.19]
* PHKG2 (100478501): phosphorylase kinase, gamma 2 (testis) [K00871; EC 2.7.11.19]
* PKM (100472106): pyruvate kinase, muscle [K00873; EC 2.7.1.40]
* PKM (117795005): pyruvate kinase PKM isoform X1 [K00873; EC 2.7.1.40]
* G6PC2 (100475867): glucose-6-phosphatase 2-like [K01084; EC 3.1.3.9]
* G6PC1 (100480642): glucose-6-phosphatase-like [K01084; EC 3.1.3.9]
* G6PC3 (100482095): glucose-6-phosphatase 3-like [K01084; EC 3.1.3.9]
* PCK2 (100467669): phosphoenolpyruvate carboxykinase 2 (mitochondrial) [K01596; EC 4.1.1.32]
* PCK1 (100470754): phosphoenolpyruvate carboxykinase [K01596; EC 4.1.1.32]
* PGAM2 (100474987): phosphoglycerate mutase 2-like [K01834; EC 5.4.2.11]
* PGAM1 (100479903): phosphoglycerate mutase 1-like [K01834; EC 5.4.2.11]
* ACACB (100474644): acetyl-CoA carboxylase 2-like [K01946, K11262; EC 6.4.1.2, 6.3.4.14, 2.1.3.15, 6.4.1.2, 6.3.4.14, 2.1.3.15]
* CALM2 (100470909): calmodulin-like [K02183]
* CALM3 (100472122): calmodulin-like [K02183]
* CALML6 (100478600): calmodulin-like protein 6-like [K02183]
* CALML4 (100478732): LOW QUALITY PROTEIN: calmodulin-like protein 4 [K02183]
* CALM1 (100481177): calmodulin-like [K02183]
* 100484519: calmodulin-like [K02183]
* 100484770: calmodulin-like protein 3-like [K02183]
* 117799706: calmodulin-alpha-like [K02183]
* FBP2 (100475474): fructose-1 [K03841; EC 3.1.3.11]
* FBP1 (100475720): fructose-1 [K03841; EC 3.1.3.11]
* PRKX (100467490): serine/threonine-protein kinase PRKX-like [K04345; EC 2.7.11.11]
* PRKACA (100468252): cAMP-dependent protein kinase catalytic subunit alpha-like [K04345; EC 2.7.11.11]
* PRKACB (100469628): cAMP-dependent protein kinase catalytic subunit beta-like [K04345; EC 2.7.11.11]
* PPP3CA (100467653): serine/threonine-protein phosphatase 2B catalytic subunit alpha isoform-like [K04348; EC 3.1.3.16]
* PPP3CB (100474970): serine/threonine-protein phosphatase 2B catalytic subunit beta isoform-like [K04348; EC 3.1.3.16]
* PPP3CC (100477289): protein phosphatase 3, catalytic subunit, gamma isozyme [K04348; EC 3.1.3.16]
* ATF4 (100476284): cyclic AMP-dependent transcription factor ATF-4-like [K04374]
* ATF2 (100474135): activating transcription factor 2 [K04450]
* AKT1 (100465793): RAC-alpha serine/threonine-protein kinase-like [K04456; EC 2.7.11.1]
* AKT2 (100468763): v-akt murine thymoma viral oncogene homolog 2 [K04456; EC 2.7.11.1]
* AKT3 (100480414): v-akt murine thymoma viral oncogene homolog 3 (protein kinase B, gamma) [K04456; EC 2.7.11.1]
* EP300 (100468694): E1A binding protein p300 [K04498; EC 2.3.1.48]
* CREBBP (100480008): CREB-binding protein-like [K04498; EC 2.3.1.48]
* CAMK2D (100466256): calcium/calmodulin-dependent protein kinase type II subunit delta-like [K04515; EC 2.7.11.17]
* CAMK2G (100474459): calcium/calmodulin-dependent protein kinase type II subunit gamma-like [K04515; EC 2.7.11.17]
* CAMK2A (100475467): calcium/calmodulin-dependent protein kinase type II subunit alpha-like [K04515; EC 2.7.11.17]
* CAMK2B (100478243): calcium/calmodulin-dependent protein kinase type II subunit beta [K04515; EC 2.7.11.17]
* GCGR (100471248): glucagon receptor-like [K04583]
* 100469231: neuroendocrine secretory protein 55 [K04632]
* 100473680: guanine nucleotide-binding protein G(s) subunit alpha isoforms XLas-like [K04632]
* GNAQ (100464853): guanine nucleotide-binding protein G(q) subunit alpha-like [K04634]
* ITPR1 (100467161): inositol 1 [K04958]
* ITPR2 (100477888): inositol 1,4,5-trisphosphate receptor, type 2 [K04959]
* ITPR3 (100471747): inositol 1 [K04960]
* GCG (100465931): glucagon-like [K05259]
* PLCB3 (100465232): phospholipase C, beta 3 (phosphatidylinositol-specific) [K05858; EC 3.1.4.11]
* PLCB2 (100474779): phospholipase C, beta 2 [K05858; EC 3.1.4.11]
* PLCB4 (100480603): phospholipase C, beta 4 [K05858; EC 3.1.4.11]
* PLCB1 (100481755): phospholipase C, beta 1 (phosphoinositide-specific) [K05858; EC 3.1.4.11]
* CREB1 (100477711): cyclic AMP-responsive element-binding protein 1-like [K05870]
* PPP3R1 (100467683): calcineurin subunit B type 1-like [K06268]
* PPP3R2 (100474742): calcineurin subunit B type 2-like [K06268]
* CHP2 (100478257): calcineurin B homologous protein 2-like [K06268]
* CHP1 (100481722): calcium-binding protein p22-like [K06268]
* PHKA2 (100468646): phosphorylase kinase, alpha 2 (liver) [K07190]
* PHKA1 (100479757): phosphorylase kinase, alpha 1 (muscle) [K07190]
* PHKB (100482884): phosphorylase b kinase regulatory subunit beta-like [K07190]
* PRKAA1 (100470115): protein kinase, AMP-activated, alpha 1 catalytic subunit [K07198; EC 2.7.11.31]
* PRKAA2 (100481376): 5'-AMP-activated protein kinase catalytic subunit alpha-2-like [K07198; EC 2.7.11.31]
* PRKAB1 (100463656): 5'-AMP-activated protein kinase subunit beta-1 [K07199]
* PRKAB2 (100475764): 5'-AMP-activated protein kinase subunit beta-2 isoform X2 [K07199]
* PRKAG3 (100468143): 5'-AMP-activated protein kinase subunit gamma-3 isoform X1 [K07200]
* PRKAG1 (100474747): 5'-AMP-activated protein kinase subunit gamma-1 isoform X1 [K07200]
* PRKAG2 (100480315): 5'-AMP-activated protein kinase subunit gamma-2 isoform X1 [K07200]
* FOXO1 (100471182): LOW QUALITY PROTEIN: forkhead box protein O1 [K07201]
* PPARGC1A (100471439): peroxisome proliferator-activated receptor gamma coactivator 1-alpha [K07202]
* PPARA (100474723): peroxisome proliferator-activated receptor alpha isoform X2 [K07294]
* SLC2A1 (100476930): solute carrier family 2 (facilitated glucose transporter), member 1 [K07299]
* SLC2A2 (100475889): solute carrier family 2 (facilitated glucose transporter), member 2 [K07593]
* ADCY2 (100473195): adenylate cyclase 2 (brain) [K08042; EC 4.6.1.1]
* CPT1C (100470509): carnitine O-palmitoyltransferase 1 [K08765, K19524; EC 2.3.1.21, 2.3.1.21]
* CPT1B (100476203): carnitine palmitoyltransferase 1B (muscle) [K08765, K19523; EC 2.3.1.21, 2.3.1.21]
* CPT1A (100482719): carnitine O-palmitoyltransferase 1 [K08765; EC 2.3.1.21]
* CREB5 (100474261): cyclic AMP-responsive element-binding protein 5-like [K09047]
* CREB3L3 (100465448): cyclic AMP-responsive element-binding protein 3-like protein 3-like [K09048]
* CREB3L1 (100470867): cyclic AMP-responsive element-binding protein 3-like protein 1-like [K09048]
* CREB3 (100472104): cyclic AMP-responsive element-binding protein 3-like [K09048]
* CREB3L2 (100483482): cAMP responsive element binding protein 3-like 2 [K09048]
* CREB3L4 (100484531): cyclic AMP-responsive element-binding protein 3-like protein 4-like [K09048]
* ACACA (100474573): acetyl-CoA carboxylase 1-like [K11262; EC 6.4.1.2, 6.3.4.14, 2.1.3.15]
* SIRT1 (100484328): LOW QUALITY PROTEIN: NAD-dependent protein deacetylase sirtuin-1 [K11411; EC 2.3.1.286]
* PRMT1 (100470762): protein arginine N-methyltransferase 1 isoform X1 [K11434; EC 2.1.1.319]
* 117800441: protein arginine N-methyltransferase 1-like [K11434; EC 2.1.1.319]
* GCK (100475738): glucokinase (hexokinase 4) [K12407; EC 2.7.1.2]
* PDE3A (100482378): cGMP-inhibited 3' [K13296; EC 3.1.4.17]
* PDE3B (100482771): phosphodiesterase 3B, cGMP-inhibited [K13296; EC 3.1.4.17]
* PPP4C (100478357): serine/threonine-protein phosphatase 4 catalytic subunit isoform X1 [K15423; EC 3.1.3.16]
* SIK2 (100481352): serine/threonine-protein kinase SIK2 isoform X1 [K16311; EC 2.7.11.1]
* CRTC2 (100472270): CREB regulated transcription coactivator 2 [K16333]
* 100482659: CREB-regulated transcription coactivator 2-like [K16333]
* PPP4R3B (100480048): LOW QUALITY PROTEIN: serine/threonine-protein phosphatase 4 regulatory subunit 3B [K17491]
* 100480875: serine/threonine-protein phosphatase 4 regulatory subunit 3B [K17491]
* PPP4R3A (100481677): serine/threonine-protein phosphatase 4 regulatory subunit 3A isoform X1 [K17491]
* SIK1 (100470987): serine/threonine-protein kinase SIK1 isoform X1 [K19008; EC 2.7.11.1]
* PFKFB1 (100475853): 6-phosphofructo-2-kinase/fructose-2,6-biphosphatase 1 [K19028; EC 2.7.1.105, 3.1.3.46]
